MapMan bin: Amino acid metabolism > biosynthesis > glutamate family > glutamate-derived amino acids
Species: Punica granatum
Database: MapMan bin assignment (PLAZA 5.0)
Identifier: 4.1.1.1
Parent bin: Amino acid metabolism > biosynthesis > glutamate family
Child terms with annotated genes: Amino acid metabolism > biosynthesis > glutamate family > glutamate-derived amino acids > ornithine (7); Amino acid metabolism > biosynthesis > glutamate family > glutamate-derived amino acids > arginine (5); Amino acid metabolism > biosynthesis > glutamate family > glutamate-derived amino acids > gamma-aminobutyrate (GABA) (3); Amino acid metabolism > biosynthesis > glutamate family > glutamate-derived amino acids > proline (5)

Amino acid metabolism > biosynthesis > glutamate family > glutamate-derived amino acids > ornithine (7):
- PGR031G0111
- PGR102G0041
- PGR004G0610
- PGR102G1221
- PGR044G1633
- PGR142G1983
- PGR031G0489

Amino acid metabolism > biosynthesis > glutamate family > glutamate-derived amino acids > arginine (5):
PGR004G0659, PGR031G1892, PGR031G3879, PGR042G2811, PGR142G4345

Amino acid metabolism > biosynthesis > glutamate family > glutamate-derived amino acids > gamma-aminobutyrate (GABA) (3):
- PGR042G1264
- PGR083G0348
- PGR102G1206

Amino acid metabolism > biosynthesis > glutamate family > glutamate-derived amino acids > proline (5):
PGR042G2932 PGR142G2709 PGR044G1839 PGR083G1867 PGR142G4170
